Myo-inositol biosynthesis in Rhododendron simsii

Class: Polyol metabolism. Proteins placed by automatic annotation (unreviewed entries).

Sub-pathway: myo-inositol from D-glucose 6-phosphate
Step 1 of 2: inositol-3-phosphate synthase (EC 5.5.1.4). Genes: RHSIM_Rhsim08G0009100 (A0A834GLR5)
  D-glucose 6-phosphate = 1D-myo-inositol 3-phosphate [RHEA:10716]
Step 2 of 2: inositol-phosphate phosphatase (EC 3.1.3.25). Genes: RHSIM_Rhsim13G0131200 (A0A834L546), RHSIM_Rhsim02G0100900 (A0A834LUE3)
  a myo-inositol phosphate + H2O = myo-inositol + phosphate [RHEA:24056]
